Lipoprotein biosynthesis (diacylglyceryl transfer) in Persicitalea jodogahamensis

Class: Protein modification. Proteins placed by automatic annotation (unreviewed entries).

Member: phosphatidylglycerol--prolipoprotein diacylglyceryl transferase (EC 2.5.1.145). Genes: lgt (GCM10007390_08250, A0A8J3D5S0)
  L-cysteinyl-[prolipoprotein] + a 1,2-diacyl-sn-glycero-3-phospho-(1'-sn-glycerol) = an S-1,2-diacyl-sn-glyceryl-L-cysteinyl-[prolipoprotein] + sn-glycerol 1-phosphate + H(+) [RHEA:56712]
